Menaquinone biosynthesis in Helicobacter cetorum MIT 00-7128

Class: Quinol/quinone metabolism. Proteins placed by automatic annotation (unreviewed entries).

Sub-pathway: menaquinol from 1,4-dihydroxy-2-naphthoate
Step 2 of 2: demethylmenaquinone methyltransferase (EC 2.1.1.163). Genes: ubiE (HCW_01540, I0EKX4)
  a 2-demethylmenaquinol + S-adenosyl-L-methionine = a menaquinol + S-adenosyl-L-homocysteine + H(+) [RHEA:42640]

Not placed at a step:
Member: aminodeoxyfutalosine synthase (EC 2.5.1.120). Genes: mqnE (HCW_05760, I0EN95)
  3-[(1-carboxyvinyl)-oxy]benzoate + S-adenosyl-L-methionine + H2O = 6-amino-6-deoxyfutalosine + hydrogencarbonate + L-methionine + H(+) [RHEA:33075]
Member: cyclic dehypoxanthinyl futalosine synthase (EC 1.21.98.1). Genes: mqnC (HCW_05750, I0EN93)
  dehypoxanthine futalosine + S-adenosyl-L-methionine = cyclic dehypoxanthinylfutalosinate + 5'-deoxyadenosine + L-methionine + H(+) [RHEA:33083]
Member: 5,8-dihydroxy-2-naphthoate synthase (EC 4.1.99.29). Genes: mqnD (HCW_02930, I0ELP8)
  cyclic dehypoxanthinylfutalosinate = 1,4-dihydroxy-6-naphthoate + dihydroxyacetone [RHEA:33087]
Member: chorismate dehydratase (EC 4.2.1.151). Genes: mqnA (HCW_06905, I0ENX0)
  chorismate = 3-[(1-carboxyvinyl)-oxy]benzoate + H2O [RHEA:40051]
